L-histidine degradation into L-glutamate in Roseovarius mucosus

Class: Amino-acid degradation. Proteins placed by automatic annotation (unreviewed entries).

Sub-pathway: N-formimidoyl-L-glutamate from L-histidine
Step 1 of 3: histidine ammonia-lyase (EC 4.3.1.3). Genes: hutH (ROSMUCSMR3_01591, A0A1V0RN57)
  L-histidine = trans-urocanate + NH4(+) [RHEA:21232]
Step 2 of 3: urocanate hydratase (EC 4.2.1.49). Genes: hutU (ROSMUCSMR3_01589, A0A1V0RMR6)
  4-imidazolone-5-propanoate = trans-urocanate + H2O [RHEA:13101]
Step 3 of 3: imidazolonepropionase (EC 3.5.2.7). Genes: hutI (ROSMUCSMR3_01592, A0A1V0RMZ5)
  4-imidazolone-5-propanoate + H2O = N-formimidoyl-L-glutamate [RHEA:23660]
